Organism: Micrococcus flavus. Proteins placed by automatic annotation (unreviewed entries).

Member: tRNA (guanine(46)-N(7))-methyltransferase (EC 2.1.1.33). Genes: trmB (BJ976_000342, A0A4Y8X1D3)
  guanosine(46) in tRNA + S-adenosyl-L-methionine = N(7)-methylguanosine(46) in tRNA + S-adenosyl-L-homocysteine [RHEA:42708]

Pathway: N(7)-methylguanine-tRNA biosynthesis (trna modification) in Micrococcus flavus.
